Malonyl-CoA biosynthesis in Niallia taxi

Class: Lipid metabolism. Proteins placed by automatic annotation (unreviewed entries).

Sub-pathway: malonyl-CoA from acetyl-CoA
Step 1 of 1: biotin carboxylase (EC 6.3.4.14). Genes: accC (EM808_07170, A0A3S2TVI6)
  N(6)-biotinyl-L-lysyl-[protein] + hydrogencarbonate + ATP = N(6)-carboxybiotinyl-L-lysyl-[protein] + ADP + phosphate + H(+) [RHEA:13501]
Step 1 of 1: acetyl-CoA carboxytransferase (EC 2.1.3.15). Genes: accA (EM808_05485, A0A437KD55), accD (EM808_05480, A0A437KF22)
  N(6)-carboxybiotinyl-L-lysyl-[protein] + acetyl-CoA = N(6)-biotinyl-L-lysyl-[protein] + malonyl-CoA [RHEA:54728]
